A KEGG organism pathway
Organism: Amycolatopsis albispora (Prokaryotes > Bacteria > Actinomycetota > Amycolatopsis)
Genes are placed on KEGG's reference pathway by orthology. The organism may not use every step.

Reactions:
Benzaldehyde => Benzoate. Benzaldehyde + NAD+ + H2O <=> Benzoate + NADH + H+ (R01419, EC 1.2.1.28). Catalysed by benzaldehyde dehydrogenase (NAD): A4R43_05910, A4R43_07870, A4R43_08650.
3-Hydroxybenzaldehyde => 3-Hydroxybenzoate. 3-Hydroxybenzaldehyde + NAD+ + H2O <=> 3-Hydroxybenzoate + NADH + H+ (R07667, EC 1.2.1.28). Catalysed by benzaldehyde dehydrogenase (NAD): A4R43_05910, A4R43_07870, A4R43_08650.
4-Hydroxybenzaldehyde => 4-Hydroxybenzoate. 4-Hydroxybenzaldehyde + NAD+ + H2O <=> 4-Hydroxybenzoate + NADH + H+ (R01293, EC 1.2.1.28). Catalysed by benzaldehyde dehydrogenase (NAD): A4R43_05910, A4R43_07870, A4R43_08650.
4-Methylcatechol => 3-Methyl-cis,cis-hexadienedioate. 4-Methylcatechol + Oxygen <=> 3-Methyl-cis,cis-hexadienedioate (R05299, EC 1.13.11.1). Catalysed by catechol 1,2-dioxygenase: A4R43_02990.
3-Methyl-cis,cis-hexadienedioate => 4-Methylmuconolactone. 4-Methylmuconolactone <=> 3-Methyl-cis,cis-hexadienedioate (R05300, EC 5.5.1.1). Catalysed by muconate cycloisomerase: A4R43_19000.
3-Methyl-cis,cis-hexadienedioate <=> 3-Methylmuconolactone (R09229, EC 5.5.1.1). Catalysed by muconate cycloisomerase: A4R43_19000.

Name of this pathway: Toluene degradation - Amycolatopsis albispora
KEGG pathway aab00623
Class: Metabolism > Xenobiotics biodegradation and metabolism
